# Vesicle trafficking > post-Golgi trafficking > target membrane fusion > membrane fusion complexes > Qb-type SNARE components > membrin-group component

Organism: Secale cereale
Source: MapMan bin assignment (PLAZA 5.0)

Genes assigned to this bin (1):
- GWHGASIY018095

Identifier: 22.3.5.1.2.2
Parent bin: Vesicle trafficking > post-Golgi trafficking > target membrane fusion > membrane fusion complexes > Qb-type SNARE components
